Organism: Rattus norvegicus (translated from human by orthology)

Regulation collected from pathway and interaction resources:
1. Foxp3 regulates transcription of [this gene product] [HTRIdb; PMID 20554955]

Target: A6IMB7
Identifier: A6IMB7